Phosphatidylethanolamine biosynthesis in Nothobranchius furzeri

Class: Phospholipid metabolism. Proteins placed by automatic annotation (unreviewed entries).

Sub-pathway: phosphatidylethanolamine from CDP-diacylglycerol
Step 2 of 2: phosphatidylserine decarboxylase (EC 4.1.1.65). Genes: PISD (A0A8C6K8L4)
  a 1,2-diacyl-sn-glycero-3-phospho-L-serine + H(+) = a 1,2-diacyl-sn-glycero-3-phosphoethanolamine + CO2 [RHEA:20828]

Not placed at a step:
Other members. Genes: PISD (A0A8C6K664)
